Organism: Porphyromonas uenonis 60-3. Proteins placed by automatic annotation (unreviewed entries).

Sub-pathway: AMP from IMP
Step 1 of 2: adenylosuccinate synthase (EC 6.3.4.4). Genes: purA (PORUE0001_0984, C2MAX3)
  IMP + L-aspartate + GTP = N(6)-(1,2-dicarboxyethyl)-AMP + GDP + phosphate + 2 H(+) [RHEA:15753]
Step 2 of 2: adenylosuccinate lyase (EC 4.3.2.2). Genes: purB (PORUE0001_0001, C2MA51)
  (2S)-2-[5-amino-1-(5-phospho-beta-D-ribosyl)imidazole-4-carboxamido]succinate = 5-amino-1-(5-phospho-beta-D-ribosyl)imidazole-4-carboxamide + fumarate [RHEA:23920]
  N(6)-(1,2-dicarboxyethyl)-AMP = fumarate + AMP [RHEA:16853]

Pathway: AMP biosynthesis via de novo pathway (purine metabolism) in Porphyromonas uenonis 60-3.
